A KEGG organism pathway
Organism: Helicoverpa zea (corn earworm) (Eukaryotes > Animals > Insects > Lepidoptera)
Derived from the reference map by orthology, which does not show that the pathway is active here.

## Interactions and regulation (reference wiring, genes placed by orthology)
124629427 [NRCAM]/124630586 [NRCAM] binds 124629427 [NRCAM]/124630586 [NRCAM].
124629427 [NRCAM]/124630586 [NRCAM] activates PlexA/PlexB and 124642662 [ANK2]/124642683 [ANK2].
124642662 [ANK2]/124642683 [ANK2] binds kst/beta-Spec/alpha-Spec.
Fak activates Src64B.
Src64B activates Rho1.
NetA binds 124630329 [UNC5]/124630803 [UNC5]/124630805 [UNC5].
124630329 [UNC5]/124630803 [UNC5]/124630805 [UNC5] activates csw/124645143 [PTPN11].
Src64B activates 124630329 [UNC5]/124630803 [UNC5]/124630805 [UNC5] by phosphorylation.
Fak activates 124630329 [UNC5]/124630803 [UNC5]/124630805 [UNC5] by phosphorylation.
sl activates D-myo-Inositol 1,4,5-trisphosphate.
cno activates Rap1.
PDZ-GEF activates Rap1.
sli binds 124632690 [ROBO2]/124634480 [ROBO2]/124634618 [ROBO2].
124632690 [ROBO2]/124634480 [ROBO2]/124634618 [ROBO2] activates Abl.
124632690 [ROBO2]/124634480 [ROBO2]/124634618 [ROBO2] inhibits Akt.
Abl inhibits arm by phosphorylation.
Akt inhibits sgg by phosphorylation.
sgg inhibits arm by phosphorylation.
Magi activates Rap1.
124637317 [WASL] activates A2 group (A2, A1, 124633184 [ACTB_G1], 124633185 [ACTB_G1]).
124641496 [EPB41L1_2_3] binds alpha-Spec.
Cdc42 activates IRSp53.
IRSp53 indirectly activates A2 group.
Pax inhibits Arf51F.
Arf51F activates Mtl/RhoL/124632986 [RAC1].
Lar binds Lar.
Lar activates Liprin-alpha and the complex of ckn + CASK.
Liprin-alpha activates Grip.
124629785 [LRRC4C] binds Lar.
sns binds sns and rst/124642994 [KIRREL]/124643025 [KIRREL].
rst/124642994 [KIRREL]/124643025 [KIRREL] activates pyd, dock, the complex of baz + par-6 + aPKC and CASK.
dock indirectly activates 124637317 [WASL].
124637317 [WASL] indirectly activates Arpc5 group (Arpc5, Arpc4, Arpc3A, Arpc1, Arp3, Arp2, Arpc2).
Arpc5 group activates A2 group.
pyd indirectly activates Magi.
Magi activates A2 group.
sns activates pyd, dock and the complex of baz + par-6 + aPKC.
rst/124642994 [KIRREL]/124643025 [KIRREL] binds sns and rst/124642994 [KIRREL]/124643025 [KIRREL].
Rho1 group (Rho1, Mtl, RhoL, 124632986 [RAC1]) indirectly activates Fak, Pax and 124635562 [MYLK].
Rho1 group activates Actn.
Actn binds A2 group.
Pkc53E indirectly activates P38mapk, bsk and rl.
Dok indirectly activates vap.
cno activates Actn, CAP, Vinc and Cdc42.
Actn activates A2 group.
CAP activates A2 group.
Vinc activates A2 group.
CASK indirectly activates A2 group.
vari indirectly activates A2 group.
sl indirectly activates Calcium cation.
sl indirectly activates rl.
124641496 [EPB41L1_2_3] indirectly activates A2 group.
drk indirectly activates Pi3K21B/Pi3K92E.
Pi3K21B/Pi3K92E indirectly activates Akt.
Vav indirectly activates sl.
Pi3K21B/Pi3K92E indirectly activates Pdk1.
Pdk1 indirectly activates Akt.

## Genes
124629427: neuroglian [K06756]
124630586: neuroglian-like [K06756]
124642662: ankyrin-2-like [K09255]
124642683: ankyrin-3-like isoform X1 [K09255]
alpha-Spec (124641453): spectrin alpha chain isoform X1 [K06114]
beta-Spec (124636264): spectrin beta chain isoform X1 [K06115]
kst (124644003): spectrin beta chain, non-erythrocytic 1 isoform X1 [K06115]
124633184: actin-5C [K05692]
124633185: actin, cytoplasmic A3a [K05692]
A2 (124637473): actin, muscle-type A2 [K05692]
A1 (124642217): actin, muscle [K05692]
PlexA (124636594): plexin A3 isoform X1 [K06820]
PlexB (124645610): plexin-B [K06820]
Tua3 (124630677): tubulin alpha-8 chain-like [K07374]
Tua2 (124631627): tubulin alpha-1A chain [K07374]
124633652: tubulin alpha-1 chain-like [K07374]
Tua1 (124642633): tubulin alpha chain [K07374]
124645435: tubulin alpha-1 chain-like [K07374]
124640961: tubulin beta-4B chain-like [K07375]
Tub2 (124641154): tubulin beta-1 chain [K07375]
124641184: tubulin beta-1 chain-like [K07375]
124641309: tubulin beta chain-like isoform X1 [K07375]
124642616: tubulin beta chain [K07375]
124643705: tubulin beta chain [K07375]
124643713: tubulin beta chain-like [K07375]
124644407: tubulin beta chain-like [K07375]
124644441: tubulin beta chain-like [K07375]
Cad96Ca (124631753): tyrosine kinase receptor Cad96Ca [K04362; EC 2.7.10.1]
124641496: protein 4.1 homolog isoform X1 [K23961]
Fas2 (124636240): fasciclin-2 isoform X1 [K06491]
124636473: fasciclin-2-like isoform X1 [K06491]
Appl (124636229): amyloid-beta-like protein isoform X1 [K04520]
Nrx-IV (124631730): neurexin-4 isoform X1 [K07380]
shaker (124645328): potassium voltage-gated channel protein Shaker isoform X1 [K04874]
124639419: dynein light chain 2, cytoplasmic [K10418]
NetA (124635158): netrin-B isoform X1 [K06843]
Fak (124641179): focal adhesion kinase 1 isoform X1 [K05725; EC 2.7.10.2]
Src64B (124634981): tyrosine-protein kinase Src64B isoform X1 [K05704; EC 2.7.10.2]
Rho1 (124638005): ras-like GTP-binding protein Rho1 isoform X1 [K04513]
Cdc42 (124644966): cdc42 homolog [K04393]
124632986: ras-related protein Rac1 [K04392]
Mtl (124634330): ras-related C3 botulinum toxin substrate 1 isoform X1 [K04392]
RhoL (124642185): ras-like GTP-binding protein RhoL [K04392]
sl (124645395): 1-phosphatidylinositol 4,5-bisphosphate phosphodiesterase gamma-1 [K01116; EC 3.1.4.11]
124630329: netrin receptor UNC5C-like [K07521]
124630803: netrin receptor UNC5B-like [K07521]
124630805: netrin receptor UNC5C-like [K07521]
csw (124632279): tyrosine-protein phosphatase non-receptor type 11 isoform X1 [K07293; EC 3.1.3.48]
124645143: tyrosine-protein phosphatase corkscrew-like isoform X1 [K07293; EC 3.1.3.48]
sli (124643954): protein slit [K06839]
124632690: roundabout homolog 1-like [K06754]
124634480: roundabout homolog 2-like [K06754]
124634618: receptor-type tyrosine-protein phosphatase S-like [K06754]
Abl (124644871): tyrosine-protein kinase Abl isoform X1 [K06619; EC 2.7.10.2]
Akt (124636236): RAC serine/threonine-protein kinase [K04456; EC 2.7.11.1]
sgg (124636251): glycogen synthase kinase-3 beta isoform X1 [K03083; EC 2.7.11.26]
arm (124631068): armadillo segment polarity protein isoform X1 [K02105]
124645640: CDK5 and ABL1 enzyme substrate 2 isoform X1 [K28621]
sns (124642954): nephrin [K24496]
124637317: neural Wiskott-Aldrich syndrome protein-like [K23612]
zip (124633479): myosin heavy chain, non-muscle isoform X1 [K10352]
sqh (124639358): myosin regulatory light chain sqh [K12757]
Mlc-c (124629552): LOW QUALITY PROTEIN: myosin-2 essential light chain-like [K12751]
IRSp53 (124633146): uncharacterized protein LOC124633146 [K05627]
Pax (124631432): paxillin isoform X1 [K05760]
Arf51F (124637175): ADP-ribosylation factor 6 [K07941]
rst (124642956): irregular chiasm C-roughest protein-like isoform X1 [K25874]
124642994: irregular chiasm C-roughest protein-like isoform X1 [K25874]
124643025: irregular chiasm C-roughest protein-like [K25874]
pyd (124640611): tight junction protein ZO-1 isoform X1 [K05701]
Magi (124642747): membrane-associated guanylate kinase, WW and PDZ domain-containing protein 1 isoform X1 [K05631]
dock (124645504): cytoplasmic protein NCK1 isoform X1 [K19862]
Arp2 (124642943): actin-related protein 2 [K17260]
Arp3 (124638310): actin-related protein 3 [K18584]
Arpc1 (124634852): actin-related protein 2/3 complex subunit 1A-B [K05757]
Arpc2 (124638736): actin-related protein 2/3 complex subunit 2 [K05758]
Arpc3A (124639838): actin-related protein 2/3 complex subunit 3 [K05756]
Arpc4 (124639807): actin-related protein 2/3 complex subunit 4 [K05755]
Arpc5 (124645732): actin-related protein 2/3 complex subunit 5-B [K05754]
baz (124631249): partitioning defective 3 homolog isoform X1 [K04237]
par-6 (124641584): partitioning defective protein 6 [K06093]
aPKC (124638661): atypical protein kinase C isoform X1 [K06069; EC 2.7.11.13]
CASK (124634547): peripheral plasma membrane protein CASK isoform X1 [K06103; EC 2.7.11.1]
Pkc53E (124637421): protein kinase C, brain isozyme isoform X1 [K02677; EC 2.7.11.13]
P38mapk (124634272): mitogen-activated protein kinase p38b-like isoform X1 [K04441; EC 2.7.11.24]
bsk (124638744): stress-activated protein kinase JNK isoform X1 [K04440; EC 2.7.11.24]
rl (124630960): mitogen-activated protein kinase 1 [K04371; EC 2.7.11.24]
124635562: serine/threonine protein kinase OSK1-like isoform X1 [K00907; EC 2.7.11.18]
Actn (124636186): alpha-actinin, sarcomeric isoform X1 [K05699]
Dok (124633638): docking protein 3 [K20234]
vap (124636902): ras GTPase-activating protein 1 [K04352]
Csk (124636811): tyrosine-protein kinase CSK [K05728; EC 2.7.10.4]
Pi3K92E (124630988): phosphatidylinositol 4,5-bisphosphate 3-kinase catalytic subunit delta isoform [K00922; EC 2.7.1.153]
Pi3K21B (124629583): phosphatidylinositol 3-kinase regulatory subunit gamma [K02649]
drk (124633004): growth factor receptor-bound protein 2 [K04364]
Pdk1 (124635413): 3-phosphoinositide-dependent protein kinase 1 isoform X1 [K06276; EC 2.7.11.1]
mys (124631070): integrin beta-PS [K05719]
cno (124630193): afadin [K05702]
PDZ-GEF (124639963): rap guanine nucleotide exchange factor 2 [K08018]
Rap1 (124634283): ras-related protein Rap-1b [K04353]
Patj (124630867): patj homolog [K06095]
124639996: patj homolog [K06095]
Lar (124635040): tyrosine-protein phosphatase Lar isoform X1 [K05695; EC 3.1.3.48]
124629785: uncharacterized protein LOC124629785 [K07523]
Nlg3 (124637235): neuroligin-4, Y-linked [K07378]
124643338: neuroligin-4, Y-linked-like [K07378]
124643926: neuroligin-4, Y-linked-like [K07378]
124645951: neuroligin-4, X-linked-like [K07378]
124646032: neuroligin-1-like [K07378]
Liprin-alpha (124633845): liprin-alpha-1 isoform X1 [K26226]
Grip (124630408): glutamate receptor-interacting protein 1 isoform X1 [K20251]
ckn (124632966): uncharacterized protein LOC124632966 isoform X1 [K21952]
mim (124642218): uncharacterized protein LOC124642218 isoform X1 [K20128]
CAP (124631675): uncharacterized protein LOC124631675 isoform X1 [K06086]
Vinc (124642787): vinculin isoform X1 [K05700]
vari (124645767): protein PALS2 isoform X1 [K28619]
Vav (124641164): protein vav isoform X1 [K05730]
Arr2 (124630450): arrestin homolog [K13805]
Dsor1 (124636901): dual specificity mitogen-activated protein kinase kinase dSOR1 [K04368; EC 2.7.12.2]
Traf6 (124632749): TNF receptor-associated factor 6 [K03175; EC 2.3.2.27]

The pathway described above: IgSF CAM signaling - Helicoverpa zea (corn earworm)
KEGG pathway hze04517
